Aminoacyl-tRNA biosynthesis - Streptomyces fodineus
KEGG pathway spun00970
Organism: Streptomyces fodineus (Prokaryotes > Bacteria > Actinomycetota > Streptomyces)
Projected from a reference pathway through KEGG orthologs, so not all of it need apply to this organism.
Class: Genetic Information Processing > Translation

[Reactions]
* L-Tyrosine => L-Tyrosyl-tRNA(Tyr). ATP + L-Tyrosine + tRNA(Tyr) <=> AMP + Diphosphate + L-Tyrosyl-tRNA(Tyr) (R02918, EC 6.1.1.1). Catalysed by tyrosyl-tRNA synthetase: BFF78_32280.
* L-Alanine => L-Alanyl-tRNA. ATP + L-Alanine + tRNA(Ala) <=> AMP + Diphosphate + L-Alanyl-tRNA (R03038, EC 6.1.1.7). Catalysed by alanyl-tRNA synthetase: BFF78_34095.
* L-Arginine => L-Arginyl-tRNA(Arg). ATP + L-Arginine + tRNA(Arg) <=> AMP + Diphosphate + L-Arginyl-tRNA(Arg) (R03646, EC 6.1.1.19). Catalysed by arginyl-tRNA synthetase: BFF78_02320, BFF78_14355, BFF78_18670.
* L-Asparaginyl-tRNA(Asn) => L-Aspartyl-tRNA(Asn). L-Asparaginyl-tRNA(Asn) + L-Glutamate + Orthophosphate + ADP <=> L-Aspartyl-tRNA(Asn) + L-Glutamine + ATP + H2O (R04212, EC 6.3.5.6). Catalysed by aspartyl-tRNA(Asn)/glutamyl-tRNA(Gln) amidotransferase subunit A: BFF78_13590, BFF78_26340; aspartyl-tRNA(Asn)/glutamyl-tRNA(Gln) amidotransferase subunit B: BFF78_13580; aspartyl-tRNA(Asn)/glutamyl-tRNA(Gln) amidotransferase subunit C: BFF78_13595.
* L-Cysteine => L-Cysteinyl-tRNA(Cys). ATP + L-Cysteine + tRNA(Cys) <=> AMP + Diphosphate + L-Cysteinyl-tRNA(Cys) (R03650, EC 6.1.1.16). Catalysed by cysteinyl-tRNA synthetase: BFF78_23235.
* Glutaminyl-tRNA => L-Glutamyl-tRNA(Gln). Glutaminyl-tRNA + L-Glutamate + Orthophosphate + ADP <=> L-Glutamyl-tRNA(Gln) + L-Glutamine + ATP + H2O (R03905, EC 6.3.5.7). Catalysed by aspartyl-tRNA(Asn)/glutamyl-tRNA(Gln) amidotransferase subunit A: BFF78_13590, BFF78_26340; aspartyl-tRNA(Asn)/glutamyl-tRNA(Gln) amidotransferase subunit B: BFF78_13580; aspartyl-tRNA(Asn)/glutamyl-tRNA(Gln) amidotransferase subunit C: BFF78_13595.
* Glycine => Glycyl-tRNA(Gly). ATP + Glycine + tRNA(Gly) <=> AMP + Diphosphate + Glycyl-tRNA(Gly) (R03654, EC 6.1.1.14). Catalysed by glycyl-tRNA synthetase: BFF78_28485.
* L-Histidine => L-Histidyl-tRNA(His). ATP + L-Histidine + tRNA(His) <=> AMP + Diphosphate + L-Histidyl-tRNA(His) (R03655, EC 6.1.1.21). Catalysed by histidyl-tRNA synthetase: BFF78_34040.
* L-Isoleucine => L-Isoleucyl-tRNA(Ile). ATP + L-Isoleucine + tRNA(Ile) <=> AMP + Diphosphate + L-Isoleucyl-tRNA(Ile) (R03656, EC 6.1.1.5). Catalysed by isoleucyl-tRNA synthetase: BFF78_30795.
* L-Leucine => L-Leucyl-tRNA. ATP + L-Leucine + tRNA(Leu) <=> AMP + Diphosphate + L-Leucyl-tRNA (R03657, EC 6.1.1.4). Catalysed by leucyl-tRNA synthetase: BFF78_28120.
* L-Lysine => L-Lysyl-tRNA. ATP + L-Lysine + tRNA(Lys) <=> AMP + Diphosphate + L-Lysyl-tRNA (R03658, EC 6.1.1.6). Catalysed by lysyl-tRNA synthetase, class I: BFF78_18665; lysyl-tRNA synthetase, class II: BFF78_04880, BFF78_18600, BFF78_19100, BFF78_30315, BFF78_36360.
* L-Methionine => L-Methionyl-tRNA. ATP + L-Methionine + tRNA(Met) <=> AMP + Diphosphate + L-Methionyl-tRNA (R03659, EC 6.1.1.10). Catalysed by methionyl-tRNA synthetase: BFF78_20780, BFF78_29750.
* L-Methionyl-tRNA + 10-Formyltetrahydrofolate <=> Tetrahydrofolate + N-Formylmethionyl-tRNA (R03940, EC 2.1.2.9). Catalysed by methionyl-tRNA formyltransferase: BFF78_34230.
* L-Phenylalanine => L-Phenylalanyl-tRNA(Phe). ATP + L-Phenylalanine + tRNA(Phe) <=> AMP + Diphosphate + L-Phenylalanyl-tRNA(Phe) (R03660, EC 6.1.1.20). Catalysed by phenylalanyl-tRNA synthetase alpha chain: BFF78_33560; phenylalanyl-tRNA synthetase beta chain: BFF78_33565.
* L-Proline => L-Prolyl-tRNA(Pro). ATP + L-Proline + tRNA(Pro) <=> AMP + Diphosphate + L-Prolyl-tRNA(Pro) (R03661, EC 6.1.1.15). Catalysed by prolyl-tRNA synthetase: BFF78_12660.
* L-Serine => L-Seryl-tRNA(Ser). ATP + L-Serine + tRNA(Ser) <=> AMP + Diphosphate + L-Seryl-tRNA(Ser) (R03662, EC 6.1.1.11). Catalysed by seryl-tRNA synthetase: BFF78_21585, BFF78_36240.
* L-Threonine => L-Threonyl-tRNA(Thr). ATP + L-Threonine + tRNA(Thr) <=> AMP + Diphosphate + L-Threonyl-tRNA(Thr) (R03663, EC 6.1.1.3). Catalysed by threonyl-tRNA synthetase: BFF78_20720, BFF78_33925.
* L-Tryptophan => L-Tryptophanyl-tRNA(Trp). ATP + L-Tryptophan + tRNA(Trp) <=> AMP + Diphosphate + L-Tryptophanyl-tRNA(Trp) (R03664, EC 6.1.1.2). Catalysed by tryptophanyl-tRNA synthetase: BFF78_16765, BFF78_18840.
* L-Valine => L-Valyl-tRNA(Val). ATP + L-Valine + tRNA(Val) <=> AMP + Diphosphate + L-Valyl-tRNA(Val) (R03665, EC 6.1.1.9). Catalysed by valyl-tRNA synthetase: BFF78_27820.
* L-Aspartate => L-Aspartyl-tRNA(Asp). tRNA(Asp) + L-Aspartate + ATP <=> L-Aspartyl-tRNA(Asp) + Diphosphate + AMP (R05577, EC 6.1.1.12). Catalysed by aspartyl-tRNA synthetase: BFF78_20790; aspartyl-tRNA synthetase: BFF78_36230.
* L-Glutamate => L-Glutamyl-tRNA(Glu). tRNA(Glu) + L-Glutamate + ATP <=> L-Glutamyl-tRNA(Glu) + Diphosphate + AMP (R05578, EC 6.1.1.17). Catalysed by glutamyl-tRNA synthetase: BFF78_13330, BFF78_36200.
* L-Serine => L-Seryl-tRNA(Sec). ATP + L-Serine + tRNA(Sec) <=> AMP + Diphosphate + L-Seryl-tRNA(Sec) (R08218, EC 6.1.1.11). Catalysed by seryl-tRNA synthetase: BFF78_21585, BFF78_36240.
* L-Seryl-tRNA(Sec) => L-Selenocysteinyl-tRNA(Sec). L-Seryl-tRNA(Sec) + Selenophosphoric acid <=> L-Selenocysteinyl-tRNA(Sec) + Orthophosphate (R08219, EC 2.9.1.1). Catalysed by L-seryl-tRNA(Ser) seleniumtransferase: BFF78_39820.

[Other genes on the map]
* BFF78_21130: tRNA-Ala [K14218]
* BFF78_24460: tRNA-Ala [K14218]
* BFF78_28095: tRNA-Ala [K14218]
* BFF78_28105: tRNA-Ala [K14218]
* BFF78_14365: tRNA-Arg [K14219]
* BFF78_21825: tRNA-Arg [K14219]
* BFF78_24275: tRNA-Arg [K14219]
* BFF78_27395: tRNA-Arg [K14219]
* BFF78_28725: tRNA-Asn [K14220]
* BFF78_28730: tRNA-Asn [K14220]
* BFF78_22365: tRNA-Asp [K14221]
* BFF78_22385: tRNA-Asp [K14221]
* BFF78_25775: tRNA-Cys [K14222]
* BFF78_33840: tRNA-Cys [K14222]
* BFF78_13300: tRNA-Gln [K14223]
* BFF78_13315: tRNA-Gln [K14223]
* BFF78_24705: tRNA-Gln [K14223]
* BFF78_13295: tRNA-Glu [K14224]
* BFF78_13305: tRNA-Glu [K14224]
* BFF78_13310: tRNA-Glu [K14224]
* BFF78_22390: tRNA-Glu [K14224]
* BFF78_20335: tRNA-Gly [K14225]
* BFF78_22265: tRNA-Gly [K14225]
* BFF78_22290: tRNA-Gly [K14225]
* BFF78_22295: tRNA-Gly [K14225]
* BFF78_27785: tRNA-Gly [K14225]
* BFF78_33845: tRNA-Gly [K14225]
* BFF78_26500: tRNA-His [K14226]
* BFF78_21190: tRNA-Ile [K14227]
* BFF78_08580: tRNA-Leu [K14228]
* BFF78_21045: tRNA-Leu [K14228]
* BFF78_24900: tRNA-Leu [K14228]
* BFF78_26040: tRNA-Leu [K14228]
* BFF78_31130: tRNA-Leu [K14228]
* BFF78_33130: tRNA-Leu [K14228]
* BFF78_22420: tRNA-Lys [K14229]
* BFF78_26260: tRNA-Lys [K14229]
* BFF78_26285: tRNA-Lys [K14229]
* BFF78_26375: tRNA-Lys [K14229]
* BFF78_14930: tRNA-Met [K14230]
* BFF78_14940: tRNA-Met [K14230]
* BFF78_17655: tRNA-Met [K14230]
* BFF78_22485: tRNA-Met [K14230]
* BFF78_28735: tRNA-Met [K14230]
* BFF78_22380: tRNA-Phe [K14231]
* BFF78_05965: tRNA-Pro [K14232]
* BFF78_06070: tRNA-Pro [K14232]
* BFF78_06190: tRNA-Pro [K14232]
* BFF78_19630: tRNA-Pro [K14232]
* BFF78_27790: tRNA-Pro [K14232]
* BFF78_21680: tRNA-Ser [K14233]
* BFF78_21765: tRNA-Ser [K14233]
* BFF78_21820: tRNA-Ser [K14233]
* BFF78_21975: tRNA-Ser [K14233]
* BFF78_22230: tRNA-Ser [K14233]
* BFF78_12485: tRNA-Thr [K14234]
* BFF78_17660: tRNA-Thr [K14234]
* BFF78_19410: tRNA-Thr [K14234]
* BFF78_23265: tRNA-Thr [K14234]
* BFF78_17600: tRNA-Trp [K14235]
* BFF78_17790: tRNA-Tyr [K14236]
* BFF78_29250: tRNA-Val [K14237]
* BFF78_33825: tRNA-Val [K14237]
* BFF78_33830: tRNA-Val [K14237]
* BFF78_33835: tRNA-Val [K14237]
* BFF78_33890: tRNA-Val [K14237]
* BFF78_33905: tRNA-Val [K14237]
* BFF78_39830: tRNA-Sec [K14238]
